Phospholipid metabolism in Cyclopterus lumpus

Class: Lipid metabolism. Proteins placed by automatic annotation (unreviewed entries).

Member: phosphatidate phosphatase (EC 3.1.3.4); diacylglycerol diphosphate phosphatase (EC 3.6.1.75); 2-lysophosphatidate phosphatase (EC 3.1.3.106). Genes: plpp1a (A0A8C3AZV5)
  a 1,2-diacyl-sn-glycero-3-phosphate + H2O = a 1,2-diacyl-sn-glycerol + phosphate [RHEA:27429]
  an N-acylsphing-4-enine 1-phosphate + H2O = an N-acylsphing-4-enine + phosphate [RHEA:33743]
  (9Z)-octadecenoyl-sn-glycero-3-phosphate + H2O = (9Z-octadecenoyl)-glycerol + phosphate [RHEA:50884]
  sphing-4-enine 1-phosphate + H2O = sphing-4-enine + phosphate [RHEA:27518]
  N-(9Z-octadecenoyl)-ethanolamine phosphate + H2O = N-(9Z-octadecenoyl) ethanolamine + phosphate [RHEA:62160]
  1,2-di-(9Z-octadecenoyl)-sn-glycero-3-phosphate + H2O = 1,2-di-(9Z-octadecenoyl)-sn-glycerol + phosphate [RHEA:43244]
  a monoacyl-sn-glycero-3-phosphate + H2O = a monoacylglycerol + phosphate [RHEA:46736]
  1,2-dihexadecanoyl-sn-glycero-3-phosphate + H2O = 1,2-dihexadecanoyl-sn-glycerol + phosphate [RHEA:43236]
  N-(octanoyl)-sphing-4-enine-1-phosphate + H2O = N-octanoylsphing-4-enine + phosphate [RHEA:62040]
  a 1,2-diacyl-sn-glycerol 3-diphosphate + H2O = a 1,2-diacyl-sn-glycero-3-phosphate + phosphate + H(+) [RHEA:27449]
  1-(9Z-octadecenoyl)-sn-glycero-3-phosphate + H2O = 1-(9Z-octadecenoyl)-sn-glycerol + phosphate [RHEA:39835]
  a 1-acyl-sn-glycero-3-phosphate + H2O = a 1-acyl-sn-glycerol + phosphate [RHEA:33155]
  1-hexadecanoyl-2-(9Z-octadecenoyl)-sn-glycero-3-phosphate + H2O = 1-hexadecanoyl-2-(9Z-octadecenoyl)-sn-glycerol + phosphate [RHEA:41255]
Member: phosphatidate phosphatase (EC 3.1.3.4); diacylglycerol diphosphate phosphatase (EC 3.6.1.75); 2-lysophosphatidate phosphatase (EC 3.1.3.106). Genes: LOC117736666 (A0A8C2ZHA7)
  a 1,2-diacyl-sn-glycero-3-phosphate + H2O = a 1,2-diacyl-sn-glycerol + phosphate [RHEA:27429]
  N-(octanoyl)-sphing-4-enine-1-phosphate + H2O = N-octanoylsphing-4-enine + phosphate [RHEA:62040]
  a monoacyl-sn-glycero-3-phosphate + H2O = a monoacylglycerol + phosphate [RHEA:46736]
  sphing-4-enine 1-phosphate + H2O = sphing-4-enine + phosphate [RHEA:27518]
  1,2-di-(9Z-octadecenoyl)-sn-glycero-3-phosphate + H2O = 1,2-di-(9Z-octadecenoyl)-sn-glycerol + phosphate [RHEA:43244]
  an N-acylsphing-4-enine 1-phosphate + H2O = an N-acylsphing-4-enine + phosphate [RHEA:33743]
  N-(9Z-octadecenoyl)-ethanolamine phosphate + H2O = N-(9Z-octadecenoyl) ethanolamine + phosphate [RHEA:62160]
  1,2-dihexadecanoyl-sn-glycero-3-phosphate + H2O = 1,2-dihexadecanoyl-sn-glycerol + phosphate [RHEA:43236]
  (9Z)-octadecenoyl-sn-glycero-3-phosphate + H2O = (9Z-octadecenoyl)-glycerol + phosphate [RHEA:50884]
  1-(9Z-octadecenoyl)-sn-glycero-3-phosphate + H2O = 1-(9Z-octadecenoyl)-sn-glycerol + phosphate [RHEA:39835]
  a 1,2-diacyl-sn-glycerol 3-diphosphate + H2O = a 1,2-diacyl-sn-glycero-3-phosphate + phosphate + H(+) [RHEA:27449]
  1-hexadecanoyl-2-(9Z-octadecenoyl)-sn-glycero-3-phosphate + H2O = 1-hexadecanoyl-2-(9Z-octadecenoyl)-sn-glycerol + phosphate [RHEA:41255]
  a 1-acyl-sn-glycero-3-phosphate + H2O = a 1-acyl-sn-glycerol + phosphate [RHEA:33155]
Member: phosphatidate phosphatase (EC 3.1.3.4); diacylglycerol diphosphate phosphatase (EC 3.6.1.75); 2-lysophosphatidate phosphatase (EC 3.1.3.106). Genes: plpp1a (A0A8C3B0F8)
  a 1,2-diacyl-sn-glycero-3-phosphate + H2O = a 1,2-diacyl-sn-glycerol + phosphate [RHEA:27429]
  N-(octanoyl)-sphing-4-enine-1-phosphate + H2O = N-octanoylsphing-4-enine + phosphate [RHEA:62040]
  (9Z)-octadecenoyl-sn-glycero-3-phosphate + H2O = (9Z-octadecenoyl)-glycerol + phosphate [RHEA:50884]
  1,2-dihexadecanoyl-sn-glycero-3-phosphate + H2O = 1,2-dihexadecanoyl-sn-glycerol + phosphate [RHEA:43236]
  1,2-di-(9Z-octadecenoyl)-sn-glycero-3-phosphate + H2O = 1,2-di-(9Z-octadecenoyl)-sn-glycerol + phosphate [RHEA:43244]
  an N-acylsphing-4-enine 1-phosphate + H2O = an N-acylsphing-4-enine + phosphate [RHEA:33743]
  a monoacyl-sn-glycero-3-phosphate + H2O = a monoacylglycerol + phosphate [RHEA:46736]
  sphing-4-enine 1-phosphate + H2O = sphing-4-enine + phosphate [RHEA:27518]
  N-(9Z-octadecenoyl)-ethanolamine phosphate + H2O = N-(9Z-octadecenoyl) ethanolamine + phosphate [RHEA:62160]
  a 1,2-diacyl-sn-glycerol 3-diphosphate + H2O = a 1,2-diacyl-sn-glycero-3-phosphate + phosphate + H(+) [RHEA:27449]
  1-(9Z-octadecenoyl)-sn-glycero-3-phosphate + H2O = 1-(9Z-octadecenoyl)-sn-glycerol + phosphate [RHEA:39835]
  a 1-acyl-sn-glycero-3-phosphate + H2O = a 1-acyl-sn-glycerol + phosphate [RHEA:33155]
  1-hexadecanoyl-2-(9Z-octadecenoyl)-sn-glycero-3-phosphate + H2O = 1-hexadecanoyl-2-(9Z-octadecenoyl)-sn-glycerol + phosphate [RHEA:41255]
Other members. Genes: lpcat1 (A0A8C2X741), lpcat2 (A0A8C2XCK0), plpp5 (A0A8C3A3G4), lpcat4 (A0A8C3ACK2), ENSCLMG00005021631.1 (A0A8C3AUA2)
